Fe-Mo cofactor biosynthesis in Planktothrix serta PCC 8927

Class: Cofactor biosynthesis. Proteins placed by automatic annotation (unreviewed entries).

Other members. Genes: nifB (PL8927_40004, A0A7Z9BQT2), nifE (PL8927_40011, A0A7Z9DWM1), nifN (PL8927_40012, A0A7Z9DWW1)
